Organism: Heterostelium album PN500. Proteins placed by automatic annotation (unreviewed entries).

Member: molybdopterin synthase (EC 2.8.1.12). Genes: mocs2l (PPL_11707, D3BU88)
  2 [molybdopterin-synthase sulfur-carrier protein]-C-terminal-Gly-aminoethanethioate + cyclic pyranopterin phosphate + H2O = molybdopterin + 2 [molybdopterin-synthase sulfur-carrier protein]-C-terminal Gly-Gly + 2 H(+) [RHEA:26333]
Member: molybdopterin molybdotransferase (EC 2.10.1.1); molybdopterin adenylyltransferase (EC 2.7.7.75). Genes: gphn (PPL_08835, D3BJV5)
  adenylyl-molybdopterin + molybdate = Mo-molybdopterin + AMP + H(+) [RHEA:35047]
  molybdopterin + ATP + H(+) = adenylyl-molybdopterin + diphosphate [RHEA:31331]
Member: cyclic pyranopterin monophosphate synthase (EC 4.6.1.17); GTP 3',8-cyclase (EC 4.1.99.22). Genes: mocs1 (PPL_02195, D3B1M1)
  (8S)-3',8-cyclo-7,8-dihydroguanosine 5'-triphosphate = cyclic pyranopterin phosphate + diphosphate [RHEA:49580]
  GTP + AH2 + S-adenosyl-L-methionine = (8S)-3',8-cyclo-7,8-dihydroguanosine 5'-triphosphate + 5'-deoxyadenosine + L-methionine + A + H(+) [RHEA:49576]
Other members. Genes: mocs2s (PPL_00979, D3AXS2)

Pathway: molybdopterin biosynthesis (cofactor biosynthesis) in Heterostelium album PN500.
